Phosphotransferase system (PTS) - Azospirillum argentinense
KEGG pathway aare02060
Organism: Azospirillum argentinense (Prokaryotes > Bacteria > Alphaproteobacteria > Azospirillum)
Derived from the reference map by orthology, which does not show that the pathway is active here.
Class: Environmental Information Processing > Membrane transport

The phosphoenolpyruvate (PEP)-dependent phosphotransferase system (PTS) is a major mechanism used by bacteria for uptake of carbohydrates, particularly hexoses, hexitols, and disaccharides, where the source of energy is from PEP. The PTS consists of two general components, enzyme I (EI) and histidine phosphocarrier protein (HPr), and of membrane-bound sugar specific permeases (enzymes II). Each enzyme II (EII) complex consists of one or two hydrophobic integral membrane domains (domains C and D) and two hydrophilic domains (domains A and B). EII complexes may exist as distinct proteins or as a single multidomain protein. The PTS catalyzes the uptake of carbohydrates and their conversion into their respective phosphoesters during transport. There are four successive phosphoryl transfers in the PTS. Initial autophosphorylation of EI, using PEP as a substrate, is followed by transfer of the phosphoryl group from EI to HPr. EIIA catalyzes the self-phosphoryl transfer from HPr after which the phosphoryl group is transferred to histidine or cysteine residues of EIIB. The sugar is transported through the membrane-bound EIIC and is phosphorylated by the appropriate sugar-specific EIIB.

Interactions and regulation (reference wiring, genes placed by orthology):
  ptsP activates D3093_20075 [ptsH] by phosphorylation.
  D3093_20075 [ptsH] activates D3093_20070 [manXa] by phosphorylation.
  D3093_20070 [manXa] is linked to D-Mannose 6-phosphate (relation type not given).
  ptsP activates ptsP/D3093_20075 [ptsH] by phosphorylation.
  ptsP/D3093_20075 [ptsH] activates D3093_27435 [fruA]/D3093_29310 [fruA] by phosphorylation.
  D-Mannose is linked to D3093_20070 [manXa] (relation type not given).
  pfkB is linked to beta-D-Fructose 1,6-bisphosphate (relation type not given).
  Nitrogen is linked to ptsN/D3093_21050 [ptsN] (relation type not given).

Genes:
  ptsP (D3093_20080): phosphoenolpyruvate--protein phosphotransferase [K08483; EC 2.7.3.9]
  D3093_20075: HPr family phosphocarrier protein [K02784]
  D3093_20070: PTS sugar transporter subunit IIA [K02793; EC 2.7.1.191]
  ptsP (D3093_27425): phosphoenolpyruvate--protein phosphotransferase [K23993; EC 2.7.3.9, 2.7.1.202]
  ptsP (D3093_29320): phosphoenolpyruvate--protein phosphotransferase [K23993; EC 2.7.3.9, 2.7.1.202]
  D3093_27435: PTS fructose-like transporter subunit IIB [K02770; EC 2.7.1.202]
  D3093_29310: PTS fructose transporter subunit EIIBC [K02770; EC 2.7.1.202]
  pfkB (D3093_27430): 1-phosphofructokinase [K00882; EC 2.7.1.56]
  pfkB (D3093_29315): 1-phosphofructokinase [K00882; EC 2.7.1.56]
  ptsP (D3093_20435): phosphoenolpyruvate--protein phosphotransferase [K08484; EC 2.7.3.9]
  ptsN (D3093_20455): PTS IIA-like nitrogen-regulatory protein PtsN [K02806; EC 2.7.1.-]
  D3093_21050: PTS sugar transporter subunit IIA [K02806; EC 2.7.1.-]
